Organism: Laodelphax striatellus. Proteins placed by automatic annotation (unreviewed entries).

Member: tRNA 4-demethylwyosine synthase (AdoMet-dependent) (EC 4.1.3.44). Genes: LSTR_LSTR011743 (A0A482WMT8)
  N(1)-methylguanosine(37) in tRNA(Phe) + pyruvate + S-adenosyl-L-methionine = 4-demethylwyosine(37) in tRNA(Phe) + 5'-deoxyadenosine + L-methionine + CO2 + H2O [RHEA:36347]
Member: tRNA(Phe) 7-[(3-amino-3-carboxypropyl)-4-demethylwyosine(37)-N(4)]-methyltransferase (EC 2.1.1.282). Genes: LSTR_LSTR009121 (A0A482XNF4)
  4-demethyl-7-[(3S)-3-amino-3-carboxypropyl]wyosine(37) in tRNA(Phe) + S-adenosyl-L-methionine = 7-[(3S)-3-amino-3-carboxypropyl]wyosine(37) in tRNA(Phe) + S-adenosyl-L-homocysteine + H(+) [RHEA:36635]
Other members. Genes: LSTR_LSTR013415 (A0A482X4B4)

Pathway: wybutosine-tRNA(Phe) biosynthesis (trna modification) in Laodelphax striatellus.
